# Biosynthesis of unsaturated fatty acids - Abyssibius alkaniclasticus
KEGG pathway aalk01040
Organism: Abyssibius alkaniclasticus (Prokaryotes > Bacteria > Alphaproteobacteria > Abyssibius)
Genes are placed on KEGG's reference pathway by orthology. The organism may not use every step.
Only part of this genome's gene assignments is listed here.
Class: Metabolism > Lipid metabolism

Reactions
  Palmitoyl-CoA => Hexadecanoic acid. Palmitoyl-CoA + H2O <=> CoA + Hexadecanoic acid (R01274, EC 3.1.2.2, 3.1.2.-). Catalysed by acyl-CoA thioesterase I: LGT41_0014675.
